One subsystem of Gut microbiome atlas model msp_1207, a genome-scale metabolic model of unclassified Bacteroides (metagenomic species pangenome msp_1207): 8 reactions.
The model file names no subsystems; reactions are grouped by the subsystem or pathway that their identifiers have in BiGG, VMH, KEGG or MetaCyc, so a group may be only a fragment of its pathway.

reaction | equation | compartment | EC | gene rule | PMID
Propinol adenylate:CoA ligase (AMP-forming) | CoA + Propionyladenylate → AMP + Propionyl-CoA | cytosol | 6.2.1.1, 6.2.1.17 | - | -
acetyl-CoA:phosphate acetyltransferase | Phosphate + H+ + Propionyl-CoA ⇌ CoA + Propionyl phosphate | cytosol | 2.3.1.8 | - | -
ATP:acetate phosphotransferase | ADP + Propionyl phosphate → ATP + H+ + Propionate | cytosol | 2.7.2.1, 2.7.2.15 | - | -
Propanoyl-CoA:(acceptor) 2,3-oxidoreductase | Propionyl-CoA + Electron-transferring flavoprotein ⇌ Acrylyl-CoA + Reduced electron-transferring flavoprotein | cytosol | 1.3.99.3 | - | -
Propanoate:CoA ligase (AMP-forming) | PPi + Propionyladenylate → ATP + H+ + Propionate | cytosol | 6.2.1.1, 6.2.1.17 | - | -
Acetoacetyl-CoA:acetate CoA-transferase | Acetate + Acetoacetyl-CoA ⇌ Acetyl-CoA + Acetoacetate | cytosol | 2.8.3.8 | - | -
aldose reductase (methylglyoxal) | NADPH + H+ + 2-Oxopropanal → NADP + Acetol | cytosol | 1.1.1.- | - | -
Acetyl-CoA:formate C-acetyltransferase | CoA + 2-Oxobutyrate → Formate + Propionyl-CoA | cytosol | 2.3.1.54 | - | -

Subsystem: Propanoate metabolism